Phosphatidylethanolamine biosynthesis in Oryzomonas rubra

Class: Phospholipid metabolism. Proteins placed by automatic annotation (unreviewed entries).

Sub-pathway: phosphatidylethanolamine from CDP-diacylglycerol
Step 2 of 2: phosphatidylserine decarboxylase (EC 4.1.1.65). Genes: psd (ET418_02245, A0A5A9XUU7)
  a 1,2-diacyl-sn-glycero-3-phospho-L-serine + H(+) = a 1,2-diacyl-sn-glycero-3-phosphoethanolamine + CO2 [RHEA:20828]
